# Slc2a4
Organism: Rattus norvegicus (translated from human by orthology)
Modification: phosphorylation
Evidence: text mining, prediction, high-throughput screens or automatic expansion of pathway diagrams; not curated as such by hand; the effect may be indirect
Protein name: Solute carrier family 2, facilitated glucose transporter member 4

Proteins and sites reported downstream:
Irs1: Tyr608 [REACH; PMID 26345110]